# Histidine metabolism - Burkholderia pseudomallei 1710b
KEGG pathway bpm00340
Organism: Burkholderia pseudomallei 1710b (Prokaryotes > Bacteria > Betaproteobacteria > Burkholderia)
Derived from the reference map by orthology, which does not show that the pathway is active here.
Class: Metabolism > Amino acid metabolism

## Histidine biosynthesis, PRPP => histidine (module M00026, complete in this genome)
1) 5-Phospho-alpha-D-ribose 1-diphosphate <=> 1-(5-Phospho-D-ribosyl)-ATP. 1-(5-Phospho-D-ribosyl)-ATP + Diphosphate <=> ATP + 5-Phospho-alpha-D-ribose 1-diphosphate (R01071, EC 2.4.2.17). Catalysed by ATP phosphoribosyltransferase: hisG (BURPS1710b_3694); ATP phosphoribosyltransferase regulatory subunit: hisZ (BURPS1710b_2345).
2) 1-(5-Phospho-D-ribosyl)-ATP => Phosphoribosyl-AMP. 1-(5-Phospho-D-ribosyl)-ATP + H2O <=> Phosphoribosyl-AMP + Diphosphate (R04035, EC 3.6.1.31). Catalysed by phosphoribosyl-ATP pyrophosphohydrolase: hisE (BURPS1710b_3685).
3) Phosphoribosyl-AMP => 5-(5-Phospho-D-ribosylaminoformimino)-1-(5-phosphoribosyl)-imidazole-4-carboxamide. Phosphoribosyl-AMP + H2O <=> 5-(5-Phospho-D-ribosylaminoformimino)-1-(5-phosphoribosyl)-imidazole-4-carboxamide (R04037, EC 3.5.4.19). Catalysed by phosphoribosyl-AMP cyclohydrolase: hisI (BURPS1710b_3686).
4) 5-(5-Phospho-D-ribosylaminoformimino)-1-(5-phosphoribosyl)-imidazole-4-carboxamide <=> N-(5'-Phospho-D-1'-ribulosylformimino)-5-amino-1-(5''-phospho-D-ribosyl)-4-imidazolecarboxamide (R04640, EC 5.3.1.16). Catalysed by phosphoribosylformimino-5-aminoimidazole carboxamide ribotide isomerase: hisA (BURPS1710b_3688).
5) N-(5'-Phospho-D-1'-ribulosylformimino)-5-amino-1-(5''-phospho-D-ribosyl)-4-imidazolecarboxamide => D-erythro-1-(Imidazol-4-yl)glycerol 3-phosphate. N-(5'-Phospho-D-1'-ribulosylformimino)-5-amino-1-(5''-phospho-D-ribosyl)-4-imidazolecarboxamide + L-Glutamine <=> D-erythro-1-(Imidazol-4-yl)glycerol 3-phosphate + 1-(5'-Phosphoribosyl)-5-amino-4-imidazolecarboxamide + L-Glutamate (R04558, EC 4.3.2.10). Catalysed by imidazole glycerol-phosphate synthase subunit HisF: hisF (BURPS1710b_3687); imidazole glycerol-phosphate synthase subunit HisH: hisH (BURPS1710b_3689).
6) D-erythro-1-(Imidazol-4-yl)glycerol 3-phosphate => 3-(Imidazol-4-yl)-2-oxopropyl phosphate. D-erythro-1-(Imidazol-4-yl)glycerol 3-phosphate <=> 3-(Imidazol-4-yl)-2-oxopropyl phosphate + H2O (R03457, EC 4.2.1.19). Catalysed by imidazoleglycerol-phosphate dehydratase: hisB (BURPS1710b_3691).
7) 3-(Imidazol-4-yl)-2-oxopropyl phosphate <=> L-Histidinol phosphate. L-Histidinol phosphate + 2-Oxoglutarate <=> 3-(Imidazol-4-yl)-2-oxopropyl phosphate + L-Glutamate (R03243, EC 2.6.1.9). Catalysed by histidinol-phosphate aminotransferase: hisC (BURPS1710b_0750), hisC (BURPS1710b_2149), hisC (BURPS1710b_3692).
8) L-Histidinol phosphate => L-Histidinol. L-Histidinol phosphate + H2O <=> L-Histidinol + Orthophosphate (R03013, EC 3.1.3.15). Catalysed by histidinol-phosphatase: BURPS1710b_3313.
9) L-Histidinol => L-Histidinal. L-Histidinol + NAD+ <=> L-Histidinal + NADH + H+ (R03012, EC 1.1.1.23). Catalysed by histidinol dehydrogenase: hisD (BURPS1710b_3693).
10) L-Histidinal => L-Histidine. L-Histidinal + H2O + NAD+ <=> L-Histidine + NADH + H+ (R01163, EC 1.1.1.23). Catalysed by histidinol dehydrogenase: hisD.

## Histidine degradation, histidine => N-formiminoglutamate => glutamate (module M00045, complete in this genome)
1) L-Histidine => Urocanate. L-Histidine <=> Urocanate + Ammonia (R01168, EC 4.3.1.3). Catalysed by histidine ammonia-lyase: BURPS1710b_2187, hutH (BURPS1710b_2796).
2) Urocanate => 4-Imidazolone-5-propanoate. 4-Imidazolone-5-propanoate <=> Urocanate + H2O (R02914, EC 4.2.1.49). Catalysed by urocanate hydratase: hutU (BURPS1710b_2185), hutU (BURPS1710b_2794).
3) 4-Imidazolone-5-propanoate => N-Formimino-L-glutamate. 4-Imidazolone-5-propanoate + H2O <=> N-Formimino-L-glutamate (R02288, EC 3.5.2.7). Catalysed by imidazolonepropionase: hutI (BURPS1710b_2792).
4) N-Formimino-L-glutamate => N-Formyl-L-glutamate. N-Formimino-L-glutamate + H2O <=> N-Formyl-L-glutamate + Ammonia (R02286, EC 3.5.3.13). Catalysed by formimidoylglutamate deiminase: hutF (BURPS1710b_2791).
5) N-Formyl-L-glutamate => L-Glutamate. N-Formyl-L-glutamate + H2O <=> Formate + L-Glutamate (R00525, EC 3.5.1.68). Catalysed by N-formylglutamate deformylase: hutG (BURPS1710b_2790).

## Further reactions
L-Glutamate + L-Cysteine => gamma-L-Glutamyl-L-cysteine. ATP + L-Glutamate + L-Cysteine <=> ADP + Orthophosphate + gamma-L-Glutamyl-L-cysteine (R00894, EC 6.3.2.2). Catalysed by glutamate---cysteine ligase: gshA (BURPS1710b_0324), gshA (BURPS1710b_0654).
L-Histidine => Hercynine. L-Histidine + 3 S-Adenosyl-L-methionine + H+ <=> Hercynine + 3 S-Adenosyl-L-homocysteine (R01169, EC 2.1.1.44). Catalysed by L-histidine Nalpha-methyltransferase: BURPS1710b_A2289.
Imidazole-4-acetaldehyde => Imidazole-4-acetate. Imidazole-4-acetaldehyde + NAD+ + H2O <=> Imidazole-4-acetate + NADH + H+ (R04065, EC 1.2.1.3). Catalysed by aldehyde dehydrogenase (NAD+): BURPS1710b_1235, aldA (BURPS1710b_2317).

## Modules complete in this genome
Histidine biosynthesis, PRPP => histidine (M00026)
Histidine degradation, histidine => N-formiminoglutamate => glutamate (M00045)
